Organism: Pyrus bretschneideri
Source: PlantRegMap
Method: promoter motif matches that lie in conserved elements or pass the FunTFBS conservation filter

Targets with a functional binding site (FunTFBS) (1):
Pbr038867.1

Targets with a motif in a conserved element (21):
Pbr000683.1, Pbr002726.1, Pbr003426.1, Pbr006950.1, Pbr009679.1, Pbr011135.1, Pbr013255.1, Pbr015328.1, Pbr017807.1, Pbr020201.1, Pbr022133.1, Pbr022795.1, Pbr023794.1, Pbr023997.1, Pbr028890.2, Pbr031587.1, Pbr033107.1, Pbr036583.1, Pbr039526.1, Pbr040430.1, Pbr042637.1

Regulon: Pbr022508.1 targets
